Regulon: Migut.A00461 targets
Species: Mimulus guttatus
Database: PlantRegMap
Method: promoter scan with the factor's binding motif, no further support

Genes with the motif in their promoter (256):
Migut.D02316, Migut.H00115, Migut.O00178, Migut.E00237, Migut.K01051, Migut.E01545, Migut.N01753, Migut.O00820, Migut.O00039, Migut.F00945, Migut.D00351, Migut.N03242, Migut.E01302, Migut.H00328, Migut.N01556, Migut.B00295, Migut.C00004, Migut.F01700, Migut.K00333, Migut.N01668, Migut.L01677, Migut.K00690, Migut.O00033, Migut.O00149, Migut.F00904,
Migut.N00040, Migut.M01733, Migut.O00069, Migut.B00903, Migut.H00428, Migut.O00040, Migut.L00863, Migut.H01394, Migut.N03308, Migut.B00107, Migut.M00705, Migut.J01732, Migut.F01285, Migut.O00043, Migut.O00109, Migut.D01513, Migut.B01545, Migut.O00952, Migut.F01820, Migut.M00503, Migut.M01582, Migut.I00837, Migut.D02313, Migut.E01715, Migut.D00968,
Migut.M00467, Migut.G01113, Migut.J01104, Migut.O00676, Migut.C00167, Migut.K00735, Migut.B00200, Migut.H02492, Migut.D01930, Migut.J00918, Migut.O00694, Migut.J00595, Migut.N00802, Migut.O00538, Migut.D00247, Migut.F01896, Migut.K01372, Migut.G00034, Migut.O00037, Migut.J01790, Migut.B01207, Migut.M00565, Migut.N03343, Migut.H00131, Migut.H02234,
Migut.J00998, Migut.L00674, Migut.B01240, Migut.B00693, Migut.G00463, Migut.I00502, Migut.D01510, Migut.F01460, Migut.D01834, Migut.N01600, Migut.A01150, Migut.M00518, Migut.O00032, Migut.N00559, Migut.J01159, Migut.N01792, Migut.E01209, Migut.L00198, Migut.N01352, Migut.D00213, Migut.A01142, Migut.D02518, Migut.L01423, Migut.N03076, Migut.O00026,
Migut.H01686, Migut.O00051, Migut.J01192, Migut.E00686, Migut.N00926, Migut.D00047, Migut.G01163, Migut.E01002, Migut.L01253, Migut.N03208, Migut.F00626, Migut.L01614, Migut.F00084, Migut.C00177, Migut.N00587, Migut.E00759, Migut.M01465, Migut.C01044, Migut.O00539, Migut.H01578, Migut.G01207, Migut.D01902, Migut.F00771, Migut.L01916, Migut.O00614,
Migut.I00230, Migut.O00132, Migut.J00464, Migut.N00771, Migut.H00633, Migut.D00668, Migut.G01184, Migut.H01689, Migut.B01119, Migut.H02456, Migut.B00002, Migut.E00808, Migut.N01629, Migut.E00526, Migut.N00533, Migut.G01296, Migut.D01896, Migut.L01502, Migut.F01182, Migut.N00296, Migut.D00985, Migut.D01273, Migut.N00468, Migut.I00623, Migut.N00599,
Migut.M01973, Migut.C00224, Migut.N02828, Migut.B01676, Migut.N02157, Migut.B01805, Migut.J01842, Migut.N00608, Migut.B01832, Migut.I00545, Migut.M00606, Migut.G00888, Migut.F00633, Migut.N02823, Migut.D00046, Migut.B00090, Migut.M00605, Migut.B00783, Migut.N01006, Migut.B00545, Migut.F01326, Migut.M00017, Migut.I00495, Migut.O00978, Migut.K00362,
Migut.O00807, Migut.L00534, Migut.E00866, Migut.B01259, Migut.L01915, Migut.E01398, Migut.M00520, Migut.I00761, Migut.L01806, Migut.K00435, Migut.C00437, Migut.C01407, Migut.G00999, Migut.H00733, Migut.L01616, Migut.M01834, Migut.H00620, Migut.I00033, Migut.H01321, Migut.O00064, Migut.F00973, Migut.M01302, Migut.D00804, Migut.F01256, Migut.F00579,
Migut.N00999, Migut.B01437, Migut.N02800, Migut.B00078, Migut.I00069, Migut.B01036, Migut.N01289, Migut.N02279, Migut.O00028, Migut.D01557, Migut.K00899, Migut.D02427, Migut.M01388, Migut.O00055, Migut.M00463, Migut.B01821, Migut.L01460, Migut.I00996, Migut.C00886, Migut.D01039, Migut.G00732, Migut.L00480, Migut.F01229, Migut.E01017, Migut.E01619,
Migut.H01307, Migut.L00519, Migut.G00945, Migut.H02116, Migut.G01194, Migut.O00035, Migut.L01707, Migut.D02153, Migut.O00068, Migut.I00189, Migut.I00127, Migut.D02519, Migut.J00707, Migut.M00973, Migut.N02259, Migut.O00029, Migut.J00287, Migut.B01258, Migut.E01417, Migut.O00240, Migut.N01265, Migut.F00517, Migut.D02408, Migut.B00472, Migut.N01102,
Migut.I00998, Migut.D00214, Migut.H02253, Migut.F00890, Migut.I00057, Migut.L00547
